Photosystem I in Cylindrospermum stagnale PCC 7417

Genome GCF_000317535.1 (Cyanobacteriota); 16 of 17 orthologous groups present.

- PsaA, Photosystem I reaction center subunit A1, PsaA (COG5701): CYLST_RS08350 (WP_015207276.1, 752 aa)
- PsaB, Photosystem I reaction center subunit A2, PsaB (COG5702): CYLST_RS08355 (WP_015207277.1, 743 aa)
- PsaC, Photosystem I reaction center iron-sulfur center subunit VII, PsaC (COG5703): CYLST_RS05055 (WP_015206631.1, 109 aa)
- PsaD, Photosystem I reaction center subunit II, PsaD (COG5704): CYLST_RS14755 (WP_015208523.1, 139 aa)
- PsaE, Photosystem I reaction center subunit IV, PsaE (COG5705): CYLST_RS23440 (WP_015210229.1, 70 aa)
- PsaF, Photosystem I reaction center subunit III, PsaF (COG5706): CYLST_RS23120 (WP_015210163.1, 164 aa)
- PsaI, Photosystem I reaction center subunit VIII, PsaI (COG5707): CYLST_RS33535 (WP_015209607.1, 46 aa)
- PsaJ, Photosystem I reaction center subunit IX, PsaJ (COG5708): CYLST_RS23125 (WP_015210164.1, 49 aa)
- PsaK, Photosystem I reaction center subunit X, PsaK (COG5709): CYLST_RS03280 (WP_015206274.1, 84 aa), CYLST_RS10710 (WP_015207741.1, 91 aa), CYLST_RS22870 (WP_015210114.1, 86 aa)
- PsaL, Photosystem I reaction center subunit XI, PsaL (COG5710): CYLST_RS23130 (WP_015210165.1, 173 aa)
- Ycf4, Photosystem I assembly protein Ycf4 (COG5712): CYLST_RS21525 (WP_015209857.1, 189 aa)
- Ycf3, Photosystem I assembly protein Ycf3, contains TPR repeats (COG5713): CYLST_RS00425 (WP_015205729.1, 173 aa), CYLST_RS05325 (WP_015206680.1, 1220 aa), CYLST_RS09215 (WP_015207444.1, 809 aa), CYLST_RS11275 (WP_015207853.1, 1199 aa)
- Ycf37, Photosystem I assembly protein Ycf37, contains TPR repeats (COG5714): CYLST_RS03515 (WP_015206324.1, 907 aa), CYLST_RS13075 (WP_015208204.1, 878 aa), CYLST_RS29410 (WP_015211382.1, 173 aa)
- Ycf33, Photosystem I auxiliary component Ycf33, involved in cyclic electron transport (COG5715): CYLST_RS10955 (WP_015207793.1, 68 aa)
- LHCA5, Photosystem I light harvesting complex protein, LHCA5/LHCA6/HLI5/Ycf17 family (COG5743): CYLST_RS03425 (WP_015206305.1, 67 aa), CYLST_RS03430 (WP_015206306.1, 67 aa), CYLST_RS10015 (WP_015207602.1, 59 aa), CYLST_RS10095 (WP_015207618.1, 388 aa), CYLST_RS16330 (WP_015208834.1, 61 aa), CYLST_RS33810 (WP_015211271.1, 56 aa)
- PsaX, Photosystem I protein PsaX (COG5745): CYLST_RS08400 (WP_015207286.1, 46 aa)
Not found in this genome: PsaM (COG5711)
